Organism: Faecalibacillus intestinalis 14EGH31, genome GCF_015097455.1 (Erysipelotrichia); 5 of 11 orthologous groups of one pathway present.

- Cdd, Cytidine deaminase (COG0295; EC 3.5.4.5): Fi14EGH31_RS04745 (WP_022002188.1, 131 aa)
- Upp, Uracil phosphoribosyltransferase (COG0035; EC 2.4.2.9): Fi14EGH31_RS13670 (WP_022001938.1, 208 aa)
- Udk, Uridine kinase (COG0572; EC 2.7.1.48): Fi14EGH31_RS06315 (WP_022001126.1, 209 aa)
- DeoA, Thymidine phosphorylase (COG0213; EC 2.4.2.4): Fi14EGH31_RS09235 (WP_118346644.1, 433 aa)
- Tdk, Thymidine kinase (COG1435; EC 2.7.1.21): Fi14EGH31_RS00440 (WP_107029643.1, 204 aa)
Not found in this genome: SsnA (COG0402), PyrR (COG2065), NrdB (COG0208), NrdA (COG0209), Udp (COG2820), URH1 (COG1957)

Pathway or system: Pyrimidine salvage.
